Galactose metabolism in Mycobacterium avium subsp. hominissuis

Class: Carbohydrate metabolism. Proteins placed by automatic annotation (unreviewed entries).

Member: UDP-glucose--hexose-1-phosphate uridylyltransferase (EC 2.7.7.12). Genes: galT (DFS55_03645, A0A3B6XDE5)
  alpha-D-galactose 1-phosphate + UDP-alpha-D-glucose = alpha-D-glucose 1-phosphate + UDP-alpha-D-galactose [RHEA:13989]
